Pathway: Valine, leucine and isoleucine degradation - Prodigiosinella confusarubida ATCC 39006
KEGG pathway sera00280
Organism: Prodigiosinella confusarubida ATCC 39006 (Prokaryotes > Bacteria > Enterobacteria > Prodigiosinella)
Derived from the reference map by orthology, which does not show that the pathway is active here.
Class: Metabolism > Amino acid metabolism

Reactions
  L-Leucine <=> 4-Methyl-2-oxopentanoate. L-Leucine + 2-Oxoglutarate <=> 4-Methyl-2-oxopentanoate + L-Glutamate (R01090, EC 2.6.1.42). Catalysed by branched-chain amino acid aminotransferase: Ser39006_003735, Ser39006_006470.
  Enzyme N6-(dihydrolipoyl)lysine => Enzyme N6-(lipoyl)lysine. Enzyme N6-(dihydrolipoyl)lysine + NAD+ <=> Enzyme N6-(lipoyl)lysine + NADH + H+ (R07618, EC 1.8.1.4). Catalysed by dihydrolipoyl dehydrogenase: lpdA (Ser39006_006300).
  3-Methylbutanoyl-CoA => 3-Methylcrotonyl-CoA. 3-Methylbutanoyl-CoA + FAD <=> 3-Methylcrotonyl-CoA + FADH2 (R04095, EC 1.3.8.7). Catalysed by acyl-CoA dehydrogenase: Ser39006_016195.
  (S)-2-Methylbutanoyl-CoA => 2-Methylbut-2-enoyl-CoA. (S)-2-Methylbutanoyl-CoA + Acceptor <=> 2-Methylbut-2-enoyl-CoA + Reduced acceptor (R03172, EC 1.3.8.7). Catalysed by acyl-CoA dehydrogenase: Ser39006_016195.
  2-Methylbut-2-enoyl-CoA => (2S,3S)-3-Hydroxy-2-methylbutanoyl-CoA. (2S,3S)-3-Hydroxy-2-methylbutanoyl-CoA <=> 2-Methylbut-2-enoyl-CoA + H2O (R04204, EC 4.2.1.17). Catalysed by 3-hydroxyacyl-CoA dehydrogenase / enoyl-CoA hydratase / 3-hydroxybutyryl-CoA epimerase: Ser39006_010210; 3-hydroxyacyl-CoA dehydrogenase / enoyl-CoA hydratase / 3-hydroxybutyryl-CoA epimerase / enoyl-CoA isomerase: Ser39006_000965.
  (2S,3S)-3-Hydroxy-2-methylbutanoyl-CoA <=> 2-Methylacetoacetyl-CoA. (2S,3S)-3-Hydroxy-2-methylbutanoyl-CoA + NAD+ <=> 2-Methylacetoacetyl-CoA + NADH + H+ (R04203, EC 1.1.1.35). Catalysed by 3-hydroxyacyl-CoA dehydrogenase / enoyl-CoA hydratase / 3-hydroxybutyryl-CoA epimerase: Ser39006_010210; 3-hydroxyacyl-CoA dehydrogenase / enoyl-CoA hydratase / 3-hydroxybutyryl-CoA epimerase / enoyl-CoA isomerase: Ser39006_000965.
  2-Methylacetoacetyl-CoA => Propanoyl-CoA + Acetyl-CoA. Propanoyl-CoA + Acetyl-CoA <=> CoA + 2-Methylacetoacetyl-CoA (R00927, EC 2.3.1.16). Catalysed by acetyl-CoA acyltransferase: Ser39006_000970, Ser39006_010205.
  Acetyl-CoA <=> Acetoacetyl-CoA. 2 Acetyl-CoA <=> CoA + Acetoacetyl-CoA (R00238, EC 2.3.1.16, 2.3.1.9). Catalysed by acetyl-CoA C-acetyltransferase: Ser39006_018505; acetyl-CoA acyltransferase: Ser39006_000970, Ser39006_010205.
  2-Methylpropanoyl-CoA => 2-Methylprop-2-enoyl-CoA. 2-Methylpropanoyl-CoA + Acceptor <=> 2-Methylprop-2-enoyl-CoA + Reduced acceptor (R02661, EC 1.3.8.7). Catalysed by acyl-CoA dehydrogenase: Ser39006_016195.
  2-Methylprop-2-enoyl-CoA => (S)-3-Hydroxyisobutyryl-CoA. 2-Methylprop-2-enoyl-CoA + H2O <=> (S)-3-Hydroxyisobutyryl-CoA (R04224, EC 4.2.1.17). Catalysed by 3-hydroxyacyl-CoA dehydrogenase / enoyl-CoA hydratase / 3-hydroxybutyryl-CoA epimerase: Ser39006_010210; 3-hydroxyacyl-CoA dehydrogenase / enoyl-CoA hydratase / 3-hydroxybutyryl-CoA epimerase / enoyl-CoA isomerase: Ser39006_000965.
  (S)-Methylmalonate semialdehyde => Methylmalonate. (S)-Methylmalonate semialdehyde + NAD+ + H2O <=> Methylmalonate + NADH + H+ (R03869, EC 1.2.1.3). Catalysed by aldehyde dehydrogenase (NAD+): Ser39006_009205, Ser39006_017115, Ser39006_022070.
  3-Methylcrotonyl-CoA <=> 3-Hydroxyisovaleryl-CoA. 3-Hydroxyisovaleryl-CoA <=> 3-Methylcrotonyl-CoA + H2O (R04137, EC 4.2.1.17). Catalysed by 3-hydroxyacyl-CoA dehydrogenase / enoyl-CoA hydratase / 3-hydroxybutyryl-CoA epimerase: Ser39006_010210; 3-hydroxyacyl-CoA dehydrogenase / enoyl-CoA hydratase / 3-hydroxybutyryl-CoA epimerase / enoyl-CoA isomerase: Ser39006_000965.
  L-Valine <=> 3-Methyl-2-oxobutanoic acid. L-Valine + 2-Oxoglutarate <=> 3-Methyl-2-oxobutanoic acid + L-Glutamate (R01214, EC 2.6.1.42). Catalysed by branched-chain amino acid aminotransferase: Ser39006_003735, Ser39006_006470.
  2-Methyl-3-oxopropanoate => Propanoyl-CoA. 2-Methyl-3-oxopropanoate + CoA + NAD+ <=> Propanoyl-CoA + CO2 + NADH + H+ (R00922, EC 1.2.1.27). Catalysed by malonate-semialdehyde dehydrogenase (acetylating) / methylmalonate-semialdehyde dehydrogenase: mmsA (Ser39006_021305).
  L-Isoleucine <=> (S)-3-Methyl-2-oxopentanoic acid. L-Isoleucine + 2-Oxoglutarate <=> (S)-3-Methyl-2-oxopentanoic acid + L-Glutamate (R02199, EC 2.6.1.42). Catalysed by branched-chain amino acid aminotransferase: Ser39006_003735, Ser39006_006470.
  L-3-Aminoisobutanoate <=> (S)-Methylmalonate semialdehyde. L-3-Aminoisobutanoate + 2-Oxoglutarate <=> (S)-Methylmalonate semialdehyde + L-Glutamate (R04188, EC 2.6.1.22). Catalysed by 4-aminobutyrate aminotransferase / (S)-3-amino-2-methylpropionate transaminase / 5-aminovalerate transaminase: gabT (Ser39006_017065).

Compounds on the reference map, across all species
Acetyl-CoA; Thiamin diphosphate; Succinyl-CoA; Propanoyl-CoA; L-Leucine; 3-Methyl-2-oxobutanoic acid; Acetoacetate; L-Valine; 4-Methyl-2-oxopentanoate; Acetoacetyl-CoA; 2-Methyl-3-oxopropanoate; (S)-3-Hydroxy-3-methylglutaryl-CoA; L-Isoleucine; 2-Methylpropanoyl-CoA; (S)-3-Methyl-2-oxopentanoic acid; (S)-Methylmalonyl-CoA; (R)-3-Amino-2-methylpropanoate; (R)-Methylmalonyl-CoA; Methylmalonate; 3-Methylbutanoyl-CoA; 3-Methylcrotonyl-CoA; 3-Methylglutaconyl-CoA; L-3-Aminoisobutanoate; 2-Methylacetoacetyl-CoA; 2-Methylbut-2-enoyl-CoA; 2-Methylprop-2-enoyl-CoA; (2S,3S)-3-Hydroxy-2-methylbutanoyl-CoA; Branched chain fatty acid; 3-Hydroxyisovaleryl-CoA; (S)-3-Hydroxyisobutyryl-CoA; (S)-3-Hydroxyisobutyrate; (S)-Methylmalonate semialdehyde; Enzyme N6-(lipoyl)lysine; Enzyme N6-(dihydrolipoyl)lysine; 3-Methyl-1-hydroxybutyl-ThPP; [Dihydrolipoyllysine-residue (2-methylpropanoyl)transferase] S-(3-methylbutanoyl)dihydrolipoyllysine; 2-Methyl-1-hydroxypropyl-ThPP; [Dihydrolipoyllysine-residue (2-methylpropanoyl)transferase] S-(2-methylpropanoyl)dihydrolipoyllysine; 2-Methyl-1-hydroxybutyl-ThPP; [Dihydrolipoyllysine-residue (2-methylpropanoyl)transferase] S-(2-methylbutanoyl)dihydrolipoyllysine; (S)-2-Methylbutanoyl-CoA; 3-Hydroxyisovalerate

Related pathways
  Citrate cycle (TCA cycle); Pyrimidine metabolism; Valine, leucine and isoleucine biosynthesis; Propanoate metabolism; Terpenoid backbone biosynthesis
